Organism: Homo sapiens
Evidence: text mining, prediction, high-throughput screens or automatic expansion of pathway diagrams; not curated as such by hand

Text-mined or predicted regulation:
1. Transcription factors without a cited paper, each regulates transcription of [this gene product]: CEBPA, CTCF, ESR1, FOS, FOXA1, GATA3, HNF4A, MITF, STAT1, TFAP2C [PAZAR, DoRothEA confidence D]; TP53 [ARACNe-GTEx, PAZAR, DoRothEA confidence D]

Target: SLC25A17
Identifier: O43808
Protein name: Peroxisomal membrane protein PMP34